XMP biosynthesis via de novo pathway in Mucilaginibacter conchicola

Class: Purine metabolism. Proteins placed by automatic annotation (unreviewed entries).

Sub-pathway: XMP from IMP
Step 1 of 1: IMP dehydrogenase (EC 1.1.1.205). Genes: guaB (D0C36_00450, A0A372NVB5)
  IMP + NAD(+) + H2O = XMP + NADH + H(+) [RHEA:11708]
